NAD biosynthesis in Brevibacillus brevis NBRC 100599

Genome GCF_000010165.1 (Bacilli); 9 of 9 orthologous groups present.

- NadB, Aspartate oxidase (COG0029; EC 1.4.3.16): BBR47_RS00815 (WP_041749194.1, 540 aa)
  L-aspartate + O2 = iminosuccinate + H2O2
- NadA, Quinolinate synthase (COG0379; EC 2.5.1.72): BBR47_RS00785 (WP_012683896.1, 314 aa)
  iminosuccinate + dihydroxyacetone phosphate = quinolinate + phosphate + 2 H2O + H(+)
- NadC, Nicotinate-nucleotide pyrophosphorylase (COG0157; EC 2.4.2.19): BBR47_RS00820 (WP_012683903.1, 282 aa)
  nicotinate beta-D-ribonucleotide + CO2 + diphosphate = quinolinate + 5-phospho-alpha-D-ribose 1-diphosphate + 2 H(+)
- PncB, Nicotinate phosphoribosyltransferase (COG1488; EC 6.3.4.21): BBR47_RS04605 (WP_012684589.1, 482 aa)
  5-phospho-alpha-D-ribose 1-diphosphate + nicotinate + ATP + H2O = nicotinate beta-D-ribonucleotide + ADP + phosphate + diphosphate
- NadD, Nicotinate mononucleotide adenylyltransferase (COG1057; EC 2.7.7.18): BBR47_RS05895 (WP_012684831.1, 212 aa), BBR47_RS10245 (WP_012685703.1, 197 aa)
  nicotinate beta-D-ribonucleotide + ATP + H(+) = deamido-NAD(+) + diphosphate
- NadE, NAD+ synthase (COG0171; EC 6.3.1.5): BBR47_RS20395 (WP_015892327.1, 250 aa)
  deamido-NAD(+) + NH4(+) + ATP = AMP + diphosphate + NAD(+) + H(+)
- NadR, Nicotinamide mononucleotide adenylyltransferase (COG1056; EC 2.7.7.1): BBR47_RS07970 (WP_012685254.1, 352 aa)
  beta-nicotinamide D-ribonucleotide + ATP + H(+) = diphosphate + NAD(+)
- PncC, Nicotinamide mononucleotide deamidase (COG1546; EC 3.5.1.42): BBR47_RS17075 (WP_041749485.1, 414 aa)
  beta-nicotinamide D-ribonucleotide + H2O = nicotinate beta-D-ribonucleotide + NH4(+)
- NadR3, Ribosylnicotinamide kinase (COG3172; EC 2.7.1.22): BBR47_RS07970 (WP_012685254.1, 352 aa)
  beta-nicotinamide D-riboside + ATP = beta-nicotinamide D-ribonucleotide + ADP + H(+)
